Organism: Nocardiopsis flavescens. Proteins placed by automatic annotation (unreviewed entries).

Sub-pathway: pyridoxine 5'-phosphate from D-erythrose 4-phosphate
Step 3 of 5: phosphoserine transaminase (EC 2.6.1.52). Genes: serC (SAMN05421803_103382, A0A1M6GEA1)
  O-phospho-L-serine + 2-oxoglutarate = 3-phosphooxypyruvate + L-glutamate [RHEA:14329]
  4-(phosphooxy)-L-threonine + 2-oxoglutarate = (R)-3-hydroxy-2-oxo-4-phosphooxybutanoate + L-glutamate [RHEA:16573]

Pathway: pyridoxine 5'-phosphate biosynthesis (cofactor biosynthesis) in Nocardiopsis flavescens.
